MapMan bin: Coenzyme metabolism > FMN/FAD biosynthesis > riboflavin kinase
Species: Acer truncatum
Database: MapMan bin assignment (PLAZA 5.0)
Identifier: 7.10.9
Parent bin: Coenzyme metabolism > FMN/FAD biosynthesis

Genes assigned to this bin (1):
- Atru.chr10.2005
